1-deoxy-D-xylulose 5-phosphate biosynthesis in Beggiatoa alba B18LD

Class: Metabolic intermediate biosynthesis. Proteins placed by automatic annotation (unreviewed entries).

Sub-pathway: 1-deoxy-D-xylulose 5-phosphate from D-glyceraldehyde 3-phosphate and pyruvate
Step 1 of 1: 1-deoxy-D-xylulose-5-phosphate synthase (EC 2.2.1.7). Genes: dxs (BegalDRAFT_1618, I3CFV4)
  D-glyceraldehyde 3-phosphate + pyruvate + H(+) = 1-deoxy-D-xylulose 5-phosphate + CO2 [RHEA:12605]
